Organism: Rhodovulum strictum. Proteins placed by automatic annotation (unreviewed entries).

Sub-pathway: L-homocysteine from S-adenosyl-L-homocysteine
Step 1 of 1: adenosylhomocysteinase (EC 3.13.2.1). Genes: ahcY (GH815_02785, A0A844BB80)
  S-adenosyl-L-homocysteine + H2O = L-homocysteine + adenosine [RHEA:21708]

Pathway: L-homocysteine biosynthesis (amino-acid biosynthesis) in Rhodovulum strictum.
